Galactose metabolism in Asbolus verrucosus

Class: Carbohydrate metabolism. Proteins placed by automatic annotation (unreviewed entries).

Member: aldose 1-epimerase (EC 5.1.3.3). Genes: BDFB_013517 (A0A482VAM7), BDFB_012909 (A0A482VLD5)
  alpha-D-glucose = beta-D-glucose [RHEA:10264]
  alpha-D-galactose = beta-D-galactose [RHEA:28675]
Member: UDP-glucose--hexose-1-phosphate uridylyltransferase (EC 2.7.7.12). Genes: BDFB_012813 (A0A482WDH0)
  alpha-D-galactose 1-phosphate + UDP-alpha-D-glucose = alpha-D-glucose 1-phosphate + UDP-alpha-D-galactose [RHEA:13989]
Member: UDP-glucose 4-epimerase (EC 5.1.3.2); UDP-N-acetylglucosamine 4-epimerase (EC 5.1.3.7). Genes: BDFB_001488 (A0A482VJY6), BDFB_002849 (A0A482VVV2)
  UDP-alpha-D-glucose = UDP-alpha-D-galactose [RHEA:22168]
  UDP-N-acetyl-alpha-D-glucosamine = UDP-N-acetyl-alpha-D-galactosamine [RHEA:20517]
Member: aldose 1-epimerase (EC 5.1.3.3). Genes: BDFB_007714 (A0A482VH54)
  alpha-D-galactose = beta-D-galactose [RHEA:28675]
